MapMan bin: Chromatin organisation > DNA methylation > RNA-directed DNA methylation (RdDM) pathway > RDR2-polymerase accessory protein (CLSY1/2)
Species: Cucumis sativus L.
Database: MapMan bin assignment (PLAZA 5.0)
Identifier: 12.5.1.10
Parent bin: Chromatin organisation > DNA methylation > RNA-directed DNA methylation (RdDM) pathway

Genes assigned to this bin (1):
- CsaV3_5G010570
